L-tyrosine biosynthesis in Staphylococcus saccharolyticus

Class: Amino-acid biosynthesis. Proteins placed by automatic annotation (unreviewed entries).

Sub-pathway: (4-hydroxyphenyl)pyruvate from prephenate (NAD(+) route)
Step 1 of 1: prephenate dehydrogenase (EC 1.3.1.12). Genes: tyrC (NCTC11807_01688, A0A380H480)
  prephenate + NAD(+) = 3-(4-hydroxyphenyl)pyruvate + CO2 + NADH [RHEA:13869]
